Redox homeostasis > glutathione-based redox regulation > glutathione biosynthesis
Cardamine hirsuta, MapMan bin assignment (PLAZA 5.0)

Identifier: 10.3.1
Parent bin: Redox homeostasis > glutathione-based redox regulation
Child terms with annotated genes: Redox homeostasis > glutathione-based redox regulation > glutathione biosynthesis > gamma-glutamyl:cysteine ligase (1); Redox homeostasis > glutathione-based redox regulation > glutathione biosynthesis > glutathione synthetase (GS) (1)

Redox homeostasis > glutathione-based redox regulation > glutathione biosynthesis > gamma-glutamyl:cysteine ligase (1):
CARHR230180

Redox homeostasis > glutathione-based redox regulation > glutathione biosynthesis > glutathione synthetase (GS) (1):
CARHR185970
